Organism: Kalanchoe laxiflora
Source: KlaxifloraCyc enzyme list, placed on PMN pathways by enzyme name (computationally predicted pathway/genome database)

Reactions in order:
1. L-tyrosine + 2-oxoglutarate <=> 3-(4-hydroxyphenyl)pyruvate + L-glutamate (EC 2.6.1.1, 2.6.1.57, 2.6.1.5, 2.6.1.27)
   enzyme: tyrosine aminotransferase, encoded by Kalax.0079s0054, Kalax.0033s0043, Kalax.0038s0020, Kalax.0605s0015, Kalax.0261s0002, Kalax.1195s0004, Kalax.0025s0097, Kalax.1421s0002, Kalax.0269s0007, Kalax.1215s0007, Kalax.0057s0112, Kalax.1640s0001, Kalax.0150s0016, Kalax.1200s0008, Kalax.0068s0084, Kalax.0746s0009, Kalax.0375s0056, Kalax.0011s0191, Kalax.1640s0002, Kalax.0058s0124, Kalax.0071s0023, Kalax.1731s0002

Genes (22): Kalax.0079s0054, Kalax.0033s0043, Kalax.0038s0020, Kalax.0605s0015, Kalax.0261s0002, Kalax.1195s0004, Kalax.0025s0097, Kalax.1421s0002, Kalax.0269s0007, Kalax.1215s0007, Kalax.0057s0112, Kalax.1640s0001, Kalax.0150s0016, Kalax.1200s0008, Kalax.0068s0084, Kalax.0746s0009, Kalax.0375s0056, Kalax.0011s0191, Kalax.1640s0002, Kalax.0058s0124, Kalax.0071s0023, Kalax.1731s0002

The pathway described above is: 4-hydroxyphenylpyruvate biosynthesis

Identifier: PWY-5886
Synonyms: 4-hydroxyphenylpyruvic acid biosynthesis
Pathway class: Aromatic Compound Biosynthesis
Part of: superpathway of plastoquinol biosynthesis
Evidence in the reference record: computational

Summary (from the reference record of this pathway):
The conversion of L-tyrosine to 3-(4-hydroxyphenyl)pyruvate by an aminotransferase is a common reaction, found in most organisms. In some organisms it is part of degradative pathways (as in L-tyrosine degradation I) while in others it is part of biosynthetic pathways (as in plastoquinol-9 biosynthesis I). 3-(4-hydroxyphenyl)pyruvate is an central precursor, which is used for the synthesis of primary metabolites such as plastoquinone-9 and vitamin E, both important quinones found in all oxygenic photosynthetic organisms, as well as secondary metabolites, such as rosmarinate.
